Organism: Methylomonas koyamae. Proteins placed by automatic annotation (unreviewed entries).

Sub-pathway: 3-deoxy-D-manno-octulosonate from D-ribulose 5-phosphate
Step 2 of 3: 3-deoxy-8-phosphooctulonate synthase (EC 2.5.1.55). Genes: kdsA (A1355_00680, A0A177N8M2)
  D-arabinose 5-phosphate + phosphoenolpyruvate + H2O = 3-deoxy-alpha-D-manno-2-octulosonate-8-phosphate + phosphate [RHEA:14053]

Pathway: 3-deoxy-D-manno-octulosonate biosynthesis (carbohydrate biosynthesis) in Methylomonas koyamae.
